Glutathione metabolism in Trichoderma asperellum CBS 433.97

Class: Sulfur metabolism. Proteins placed by automatic annotation (unreviewed entries).

Member: glutathione gamma-glutamate hydrolase (EC 3.4.19.13); gamma-glutamyltransferase (EC 2.3.2.2). Genes: M441DRAFT_84473 (A0A2T3YSR6)
  glutathione + H2O = L-cysteinylglycine + L-glutamate [RHEA:28807]
  an N-terminal (5-L-glutamyl)-[peptide] + an alpha-amino acid = 5-L-glutamyl amino acid + an N-terminal L-alpha-aminoacyl-[peptide] [RHEA:23904]
  an S-substituted glutathione + H2O = an S-substituted L-cysteinylglycine + L-glutamate [RHEA:59468]
Member: glutathione gamma-glutamate hydrolase (EC 3.4.19.13); gamma-glutamyltransferase (EC 2.3.2.2). Genes: M441DRAFT_176394 (A0A2T3YW18)
  glutathione + H2O = L-cysteinylglycine + L-glutamate [RHEA:28807]
  an S-substituted glutathione + H2O = an S-substituted L-cysteinylglycine + L-glutamate [RHEA:59468]
  an N-terminal (5-L-glutamyl)-[peptide] + an alpha-amino acid = 5-L-glutamyl amino acid + an N-terminal L-alpha-aminoacyl-[peptide] [RHEA:23904]
